Target: TAF8
Organism: Homo sapiens
Evidence: text mining, prediction, high-throughput screens or automatic expansion of pathway diagrams; not curated as such by hand
Identifier: Q7Z7C8
Protein name: Transcription initiation factor TFIID subunit 8

Text-mined or predicted regulation:
YBX3 (Y-box-binding protein 3) induces transcription of TAF8 [ExTRI; PMID 10692164, 12644490]
SPI1 (Transcription factor PU.1) induces transcription of TAF8 [ExTRI; PMID 18494554]
Transcription factors without a cited paper, each regulates transcription of TAF8: CTCF, ESR1, ETS1, FOS, FOXA1, GATA3, TFAP2C, ZNF263 [PAZAR, DoRothEA confidence D]; MITF [HOCOMOCO, PAZAR, DoRothEA confidence C]; YY1 [ENCODE-proximal]